Organism: Sphingobium xenophagum. Proteins placed by automatic annotation (unreviewed entries).

Sub-pathway: L-homocysteine from S-adenosyl-L-homocysteine
Step 1 of 1: adenosylhomocysteinase (EC 3.13.2.1). Genes: ahcY (MBESOW_P2466, A0A249MVP9)
  S-adenosyl-L-homocysteine + H2O = L-homocysteine + adenosine [RHEA:21708]

Pathway: L-homocysteine biosynthesis (amino-acid biosynthesis) in Sphingobium xenophagum.
